One subsystem of Minicystis-rosea (paromita98/RECONSTRUCTION-OF-GENOME-SCALE-METABOLIC-MODEL), a genome-scale metabolic model of Minicystis rosea: 7 reactions.

1. glycerol-3-phosphate dehydrogenase (menaquinone 7), EC 1.1.5.3
   Glycerol-3-phosphate + Menaquinone 7 => Glycerone-phosphate + mql7  (cytosol)

2. sn-glycerol 3-phosphate:ubiquinone-8 oxidoreductase, EC 1.1.5.3
   Glycerol-3-phosphate + Ubiquinone-8 => Glycerone-phosphate + Ubiquinol-8  (cytosol)

3. glycerol-3-phosphate dehydrogenase (menaquinone-8), EC 1.1.5.3
   Glycerol-3-phosphate + Menaquinone 8 => Glycerone-phosphate + Menaquinol 8  (cytosol)

4. anaerobic glycerol-3-phosphate dehydrogenase, EC 1.1.5.3
   Glycerol-3-phosphate + 2-Demethylmenaquinone 8 => Glycerone-phosphate + 2-Demethylmenaquinol 8  (cytosol)

5. glycerol-3-phosphate dehydrogenase (methylmenaquinone 7), EC 1.1.5.3
   Glycerol-3-phosphate + methylmenaquinone 7 => Glycerone-phosphate + methymenaquinol 7  (cytosol)

6. sn-glycerol 3-phosphate:ubiquinone oxidoreductase, EC 1.1.5.3
   Glycerol-3-phosphate + Q => Glycerone-phosphate + QH2  (cytosol)

7. sn-glycerol 3-phosphate:quinone oxidoreductase, EC 1.1.5.3
   Glycerol-3-phosphate + Chinone => Glycerone-phosphate + Quinol  (cytosol)

Subsystem: glycerol-3-phosphate to cytochrome bo oxidase electron transfer